Citric Acid Cycle in Mesonia phycicola DSM 21425
Subsystem of EMBL GEMs Mesonia phycicola DSM 21425, a genome-scale metabolic model of Mesonia phycicola DSM 21425. It holds 11 reactions and 14 genes.
The model file names no subsystems; reactions are grouped by the subsystem or pathway that their identifiers have in BiGG, VMH, KEGG or MetaCyc, so a group may be only a fragment of its pathway.

1. Oxoglutarate dehydrogenase (dihydrolipoamide S-succinyltransferase) (AKGDb), EC 2.3.1.61
   CoA + S Succinyldihydrolipoamide -> Succinyl-CoA + Dihydrolipoamide  (cytosol)
   Genes: WP_073147198.1 or WP_073150636.1

2. Succinyl-CoA synthetase (ADP-forming) (SUCOAS), EC 6.2.1.5
   ATP + CoA + Succinate <-> ADP + Phosphate + Succinyl-CoA  (cytosol)
   Genes: WP_073149596.1 and WP_073149909.1

3. Fumarase (FUM), EC 4.2.1.2
   Fumarate + H2O <-> L-Malate  (cytosol)
   Genes: WP_073148477.1

4. Malate dehydrogenase (MDH), EC 1.1.1.37
   L-Malate + NAD+ <-> H+ + NADH + Oxaloacetate  (cytosol)
   Genes: WP_073152194.1

5. Citrate synthase (CS), EC 2.3.3.3
   Acetyl-CoA + H2O + Oxaloacetate -> Citrate + CoA + H+  (cytosol)
   Genes: WP_073147836.1

6. Aconitase (ACONT), EC 4.2.1.3
   Citrate <-> Isocitrate  (cytosol)
   Genes: WP_073147076.1 or WP_073147095.1 or WP_073148148.1

7. Aconitase (half-reaction B, Isocitrate hydro-lyase) (ACONTb), EC 4.2.1.3
   Cis-Aconitate + H2O <-> Isocitrate  (cytosol)
   Genes: WP_073147076.1 or WP_073148148.1

8. Isocitrate dehydrogenase (NADP) (ICDHyr), EC 1.1.1.42
   Isocitrate + NADP+ <-> 2-Oxoglutarate + CO2 + NADPH  (cytosol)
   Genes: WP_073148559.1

9. 2-Oxogluterate dehydrogenase (AKGDH), EC 2.3.1.61
   2-Oxoglutarate + CoA + NAD+ -> CO2 + NADH + Succinyl-CoA  (cytosol)
   Genes: WP_073149800.1 and WP_073150633.1 and WP_073150636.1

10. 2 oxoglutarate decarboxylase (OXGDC), EC 4.1.1.71
   2-Oxoglutarate + H+ -> CO2 + Succinic semialdehyde  (cytosol)
   Genes: WP_073149845.1

11. Aconitase (half-reaction A, Citrate hydro-lyase) (ACONTa), EC 4.2.1.3
   Citrate <-> Cis-Aconitate + H2O  (cytosol)
   Genes: WP_073147076.1 or WP_073148148.1